Molybdopterin biosynthesis in Anas zonorhyncha

Class: Cofactor biosynthesis. Proteins placed by automatic annotation (unreviewed entries).

Member: molybdopterin synthase (EC 2.8.1.12). Genes: MOCS2 (A0A8B9TZG9)
  2 [molybdopterin-synthase sulfur-carrier protein]-C-terminal-Gly-aminoethanethioate + cyclic pyranopterin phosphate + H2O = molybdopterin + 2 [molybdopterin-synthase sulfur-carrier protein]-C-terminal Gly-Gly + 2 H(+) [RHEA:26333]
Member: molybdopterin molybdotransferase (EC 2.10.1.1); molybdopterin adenylyltransferase (EC 2.7.7.75). Genes: ENSAZOG00000015173.1 (A0A8B9VGL3)
  adenylyl-molybdopterin + molybdate = Mo-molybdopterin + AMP + H(+) [RHEA:35047]
  molybdopterin + ATP + H(+) = adenylyl-molybdopterin + diphosphate [RHEA:31331]
Member: molybdopterin-synthase adenylyltransferase (EC 2.7.7.80); molybdopterin synthase sulfurtransferase (EC 2.8.1.11). Genes: MOCS3 (A0A8B9U5L4)
  [molybdopterin-synthase sulfur-carrier protein]-C-terminal Gly-Gly + ATP + H(+) = [molybdopterin-synthase sulfur-carrier protein]-C-terminal Gly-Gly-AMP + diphosphate [RHEA:43616]
  [molybdopterin-synthase sulfur-carrier protein]-C-terminal Gly-Gly-AMP + S-sulfanyl-L-cysteinyl-[cysteine desulfurase] + AH2 = [molybdopterin-synthase sulfur-carrier protein]-C-terminal-Gly-aminoethanethioate + L-cysteinyl-[cysteine desulfurase] + A + AMP + 2 H(+) [RHEA:48612]
Member: cyclic pyranopterin monophosphate synthase (EC 4.6.1.17); GTP 3',8-cyclase (EC 4.1.99.22). Genes: ENSAZOG00000015491.1 (A0A8B9VJ10)
  (8S)-3',8-cyclo-7,8-dihydroguanosine 5'-triphosphate = cyclic pyranopterin phosphate + diphosphate [RHEA:49580]
  GTP + AH2 + S-adenosyl-L-methionine = (8S)-3',8-cyclo-7,8-dihydroguanosine 5'-triphosphate + 5'-deoxyadenosine + L-methionine + A + H(+) [RHEA:49576]
Other members. Genes: MOCS2 (A0A8B9TXB9)
